A KEGG organism pathway
Organism: Chionomys nivalis (European snow vole) (Eukaryotes > Animals > Mammals > Rodents)
Derived from the reference map by orthology, which does not show that the pathway is active here.
Only part of this genome's gene assignments is listed here.

[Interactions and regulation (reference wiring, genes placed by orthology)]
  Drd2/Cnr1 activates Gnai1/Gnai2/Gnai3.
  Calcium cation binds 130873132 [CALM].
  130873132 [CALM] activates Adcy1 group (Adcy1, Adcy2, Adcy3, Adcy4, Adcy5, Adcy6, Adcy7, Adcy8, Adcy9).
  Adcy1 group activates 3',5'-Cyclic AMP.
  3',5'-Cyclic AMP activates Rapgef3/Rapgef4.
  Rapgef3/Rapgef4 activates Rap1b.
  Mras inhibits Rapgef5.
  Rapgef5 activates Rap1b.
  GDP binds Rap1b.
  Rap1gap activates Rap1b.
  Rap1b activates Apbb1ip, the complex of Src + Farp2, the complex of Vav2/Vav1/Vav3 + Tiam1, Afdn, Krit1, Rgs14, Rassf5, Braf, Map2k3/Map2k6, Pik3ca group (Pik3ca, Pik3cb, Pik3cd, Pik3r2, Pik3r3, Pik3r1) and Plce1.
  Rap1b inhibits Ralgds.
  Ralgds activates Rala/Ralb and Rac1/Rac2.
  Apbb1ip activates Tln2/Tln1, Pfn2 group (Pfn2, Pfn1, Pfn4, Pfn3, 130868444 [PFN]) and Vasp/Enah.
  Tln2/Tln1 activates Itga2b/Itgb3.
  Vasp/Enah activates Actb/Actg1/130875114 [ACTB_G1].
  Pfn2 group activates Actb/Actg1/130875114 [ACTB_G1].
  The complex of Src + Farp2 activates Cdc42/130867836 [CDC42].
  Cdc42/130867836 [CDC42] activates Actb/Actg1/130875114 [ACTB_G1] and the complex of Prkcz/Prkci + Pard6a/Pard6b/Pard6g + Pard3.
  Rassf5 activates Itgal group (Itgal, Itgam, Itgb2, Itgb1).
  Rgs14 activates Itgal group.
  Krit1 activates Ctnnb1.
  Ctnnb1 activates Cdh1.
  Afdn activates Ctnnd1.
  Afdn inhibits Sipa1.
  Sipa1 activates Rap1b.
  Ctnnd1 activates Cdh1.
  The complex of Vav2/Vav1/Vav3 + Tiam1 activates Rac1/Rac2.
  Rac1/Rac2 activates the complex of Prkcz/Prkci + Pard6a/Pard6b/Pard6g + Pard3.
  Pik3ca group activates Akt2/Akt3/Akt1.
  Map2k3/Map2k6 activates Mapk12 group (Mapk12, Mapk11, Mapk14, Mapk13).
  Braf activates Map2k1.
  Map2k1 activates Mapk1/Mapk3 by phosphorylation.
  F2r group (F2r, F2rl3, P2ry1, Lpar1, Lpar2, Lpar4, Lpar5, Adora2a, Adora2b) activates 130881613 [GNAS] and 130879335 [GNAQ].
  130879335 [GNAQ] activates Plcb3 group (Plcb3, Plcb4, Plcb1, Plcb2).
  Plcb3 group activates Diacylglycerol and Calcium cation.
  Calcium cation activates Rasgrp2.
  Rasgrp2 activates Rap1b.
  Diacylglycerol activates Rasgrp3.
  Rasgrp3 activates Rap1b.
  130881613 [GNAS] activates Adcy1 group.
  Egf group (Egf, Fgf1, Fgf20, Fgf16, Fgf5, Fgf22, Fgf18, Fgf8, Fgf4, Fgf3, Fgf7, Fgf17, Fgf9, Fgf6, Fgf10, Fgf23, Ngf, Ins, Igf1, Pdgfb, Pdgfc, Pdgfd, Csf1, Kitlg, Vegfb, Pgf, Vegfc, Vegfd, Hgf, Angpt1, Angpt2, Angpt4, Efna5, Efna2, Efna1, 130890177 [EFNA]) activates Egfr group (Egfr, Fgfr1, Fgfr2, Fgfr4, Ngfr, Insr, Igf1r, Pdgfra, Pdgfrb, Csf1r, Kit, Flt1, Flt4, Kdr, Met, Tek, Epha2).
  Egfr group activates Plcb3 group and Crkl/Crk.
  Crkl/Crk activates Rapgef1.
  Rapgef1 activates Rap1b.
  Cdh1 activates Rapgef1.
  Bcar1 activates Crkl/Crk.
  Ctnnb1 activates Magi1/Magi2.
  Magi1/Magi2 activates Rapgef2/Rapgef6.
  Rapgef2/Rapgef6 activates Rap1b.
  Plcg1 activates Diacylglycerol and Calcium cation.
  Diacylglycerol activates Prkca/Prkcb/Prkcg.
  Skap1 activates Rap1b.
  GTP binds Rap1b.
  Hras group (Hras, Kras, Nras, Rras) activates Braf, Raf1 and Plce1.
  Hras group binds GTP.
  Raf1 activates Map2k1.

[Genes]
  Pik3ca (130865845): phosphatidylinositol-4,5-bisphosphate 3-kinase catalytic subunit alpha/beta/delta [K00922; EC 2.7.1.153]
  Pik3cb (130873443): phosphatidylinositol-4,5-bisphosphate 3-kinase catalytic subunit alpha/beta/delta [K00922; EC 2.7.1.153]
  Pik3cd (130883854): phosphatidylinositol-4,5-bisphosphate 3-kinase catalytic subunit alpha/beta/delta [K00922; EC 2.7.1.153]
  Plcg1 (130881242): phosphatidylinositol phospholipase C, gamma-1 [K01116; EC 3.1.4.11]
  Ctnnb1 (130873966): catenin beta 1 [K02105]
  130873132: calmodulin-1-like [K02183]
  Ngf (130889971): nerve growth factor, beta [K02582]
  Ngfr (130877594): tumor necrosis factor receptor superfamily member 16 [K02583]
  Pik3r2 (130862594): phosphoinositide-3-kinase regulatory subunit alpha/beta/delta [K02649]
  Pik3r3 (130883455): phosphoinositide-3-kinase regulatory subunit alpha/beta/delta [K02649]
  Pik3r1 (130887180): phosphoinositide-3-kinase regulatory subunit alpha/beta/delta [K02649]
  Prkca (130876971): classical protein kinase C alpha type [K02677; EC 2.7.11.13]
  Hras (130879458): GTPase HRas [K02833]
  F2r (130887609): coagulation factor II (thrombin) receptor [K03914]
  Drd2 (130873085): dopamine receptor D2 [K04145]
  F2rl3 (130863219): coagulation factor II (thrombin) receptor-like 3 [K04236]
  Pard3 (130863442): partitioning defective protein 3 [K04237]
  Adora2a (130861956): adenosine receptor A2a [K04266]
  Adora2b (130878112): adenosine receptor A2b [K04267]
  P2ry1 (130866027): P2Y purinoceptor 1 [K04270]
  Lpar4 (130867210): lysophosphatidic acid receptor 4 [K04275]
  Cnr1 (130888037): cannabinoid receptor 1 [K04277]
  Lpar1 (130888227): lysophosphatidic acid receptor 1 [K04289]
  Lpar2 (130863234): lysophosphatidic acid receptor 2 [K04291]
  Rapgef4 (130864312): Rap guanine nucleotide exchange factor 4 [K04351]
  Egf (130889359): epidermal growth factor [K04357]
  Fgf20 (130863005): fibroblast growth factor [K04358]
  Fgf16 (130868064): fibroblast growth factor [K04358]
  Fgf5 (130876058): fibroblast growth factor [K04358]
  Fgf22 (130876225): fibroblast growth factor [K04358]
  Fgf18 (130877869): fibroblast growth factor [K04358]
  Fgf8 (130880149): fibroblast growth factor [K04358]
  Fgf4 (130880733): fibroblast growth factor [K04358]
  Fgf3 (130880793): fibroblast growth factor [K04358]
  Fgf7 (130881176): fibroblast growth factor [K04358]
  Fgf17 (130884835): fibroblast growth factor [K04358]
  Fgf9 (130885127): fibroblast growth factor [K04358]
  Fgf6 (130887433): fibroblast growth factor [K04358]
  Fgf10 (130887577): fibroblast growth factor [K04358]
  Egfr (130875410): epidermal growth factor receptor [K04361; EC 2.7.10.1]
  Fgfr1 (130862598): fibroblast growth factor receptor 1 [K04362; EC 2.7.10.1]
  Pdgfra (130876292): platelet-derived growth factor receptor alpha [K04363; EC 2.7.10.1]
  Braf (130870539): B-Raf proto-oncogene serine/threonine-protein kinase [K04365; EC 2.7.11.1]
  Raf1 (130886275): RAF proto-oncogene serine/threonine-protein kinase [K04366; EC 2.7.11.1]
  Map2k1 (130872680): mitogen-activated protein kinase kinase 1 [K04368; EC 2.7.12.2]
  Mapk1 (130870805): mitogen-activated protein kinase 1/3 [K04371; EC 2.7.11.24]
  Mapk3 (130879475): mitogen-activated protein kinase 1/3 [K04371; EC 2.7.11.24]
  Rac1 (130871553): Ras-related C3 botulinum toxin substrate 1 [K04392]
  130867836: cell division control protein 42 [K04393]
  Cdc42 (130883856): cell division control protein 42 [K04393]
  Map2k3 (130878137): mitogen-activated protein kinase kinase 3 [K04432; EC 2.7.12.2]
  Map2k6 (130877181): mitogen-activated protein kinase kinase 6 [K04433; EC 2.7.12.2]
  Crkl (130871854): C-crk adapter molecule crk [K04438]
  Crk (130877412): C-crk adapter molecule crk [K04438]
  Mapk12 (130888470): p38 MAP kinase [K04441; EC 2.7.11.24]
  Mapk11 (130888694): p38 MAP kinase [K04441; EC 2.7.11.24]
  Mapk14 (130890476): p38 MAP kinase [K04441; EC 2.7.11.24]
  Mapk13 (130890636): p38 MAP kinase [K04441; EC 2.7.11.24]
  Akt2 (130862153): RAC serine/threonine-protein kinase [K04456; EC 2.7.11.1]
  Akt3 (130874822): RAC serine/threonine-protein kinase [K04456; EC 2.7.11.1]
  Akt1 (130882484): RAC serine/threonine-protein kinase [K04456; EC 2.7.11.1]
  Ins (130880751): insulin [K04526]
  Insr (130870894): insulin receptor [K04527; EC 2.7.10.1]
  Gnai1 (130866963): guanine nucleotide-binding protein G(i) subunit alpha [K04630]
  Gnai2 (130872781): guanine nucleotide-binding protein G(i) subunit alpha [K04630]
  Gnai3 (130890223): guanine nucleotide-binding protein G(i) subunit alpha [K04630]
  130881613: guanine nucleotide-binding protein G(s) subunit alpha [K04632]
  130879335: guanine nucleotide-binding protein G(q) subunit alpha [K04634]
  Igf1r (130865066): insulin-like growth factor 1 receptor [K05087; EC 2.7.10.1]
  Pdgfrb (130886771): platelet-derived growth factor receptor beta [K05089; EC 2.7.10.1]
  Csf1r (130886484): macrophage colony-stimulating factor 1 receptor [K05090; EC 2.7.10.1]
  Kit (130875920): proto-oncogene tyrosine-protein kinase Kit [K05091; EC 2.7.10.1]
  Fgfr2 (130879276): fibroblast growth factor receptor 2 [K05093; EC 2.7.10.1]
  Fgfr4 (130885787): fibroblast growth factor receptor 4 [K05095; EC 2.7.10.1]
  Flt1 (130870964): FMS-like tyrosine kinase 1 [K05096; EC 2.7.10.1]
  Flt4 (130878267): FMS-like tyrosine kinase 4 [K05097; EC 2.7.10.1]
  Kdr (130875999): kinase insert domain protein receptor [K05098; EC 2.7.10.1]
  Met (130873377): proto-oncogene tyrosine-protein kinase Met [K05099; EC 2.7.10.1]
  Epha2 (130883711): Eph receptor A2 [K05103; EC 2.7.10.1]
  Tek (130883697): endothelial-specific receptor tyrosine kinase [K05121; EC 2.7.10.1]
  Grin1 (130864812): glutamate receptor ionotropic, NMDA 1 [K05208]
  Grin2a (130876900): glutamate receptor ionotropic, NMDA 2A [K05209]
  Vegfc (130862848): vascular endothelial growth factor C/D [K05449]
  Vegfd (130867625): vascular endothelial growth factor C/D [K05449]
  Pdgfc (130865878): platelet derived growth factor C/D [K05450]
  Pdgfd (130873681): platelet derived growth factor C/D [K05450]
  Csf1 (130890027): macrophage colony-stimulating factor 1 [K05453]
  Igf1 (130866422): insulin-like growth factor 1 [K05459]
  Hgf (130866901): hepatocyte growth factor [K05460]
  Kitlg (130866528): KIT ligand [K05461]
  Efna5 (130870512): ephrin-A [K05462]
  Efna2 (130875374): ephrin-A [K05462]
  Efna1 (130889583): ephrin-A [K05462]
  130890177: ephrin-A [K05462]
  Angpt1 (130889114): angiopoietin 1 [K05465]
  Angpt2 (130862812): angiopoietin 2 [K05466]
  Angpt4 (130882017): angiopoietin 4 [K05467]
  Magi2 (130866925): atrophin-1 interacting protein 1 [K05629]
  Magi1 (130887753): atrophin-1 interacting protein 3 (BAI1-associated protein 1) [K05631]
  Cdh1 (130863756): cadherin 1, type 1, E-cadherin [K05689]
  Ctnnd1 (130864337): catenin (cadherin-associated protein), delta 1 [K05690]
  Actb (130871006): actin beta/gamma 1 [K05692]
  130875114: actin beta/gamma 1 [K05692]
  Actg1 (130877195): actin beta/gamma 1 [K05692]
  Afdn (130869344): afadin [K05702]
  Src (130881201): tyrosine-protein kinase Src [K05704; EC 2.7.10.2]
  Itgal (130879350): integrin alpha L [K05718]
  Itgb1 (130863484): integrin beta 1 [K05719]
  Bcar1 (130863656): breast cancer anti-estrogen resistance 1 [K05726]
  Vav2 (130864494): guanine nucleotide exchange factor VAV [K05730]
  Vav1 (130875542): guanine nucleotide exchange factor VAV [K05730]
  Vav3 (130889637): guanine nucleotide exchange factor VAV [K05730]
  Tiam1 (130870768): T-lymphoma invasion and metastasis-inducing protein 1 [K05731]
  Enah (130874298): enabled [K05746]
  Pfn2 (130865931): profilin [K05759]
  130868444: profilin [K05759]
  Pfn1 (130877623): profilin [K05759]
  Pfn4 (130877915): profilin [K05759]
  Pfn3 (130886224): profilin [K05759]
  Plcb3 (130879697): phosphatidylinositol phospholipase C, beta [K05858; EC 3.1.4.11]
  Plcb4 (130881153): phosphatidylinositol phospholipase C, beta [K05858; EC 3.1.4.11]
  Plcb1 (130881178): phosphatidylinositol phospholipase C, beta [K05858; EC 3.1.4.11]
  Plcb2 (130881701): phosphatidylinositol phospholipase C, beta [K05858; EC 3.1.4.11]
  Plce1 (130879473): phosphatidylinositol phospholipase C, epsilon [K05860; EC 3.1.4.11]
  Prkci (130865921): atypical protein kinase C iota type [K06069; EC 2.7.11.13]
  Farp2 (130870218): FERM, RhoGEF and pleckstrin domain protein 2 [K06082]
  Pard6a (130863578): partitioning defective protein 6 [K06093]
  Pard6b (130881309): partitioning defective protein 6 [K06093]
  Pard6g (130886669): partitioning defective protein 6 [K06093]
  Tln2 (130872446): talin [K06271]
  Tln1 (130887724): talin [K06271]
  Vasp (130870464): vasodilator-stimulated phosphoprotein [K06274]
  Rapgef1 (130864457): Rap guanine nucleotide exchange factor 1 [K06277]
  Itgam (130880284): integrin alpha M [K06461]
  Itgb2 (130862370): integrin beta 2 [K06464]
  Itga2b (130877859): integrin alpha 2B [K06476]
  Itgb3 (130878489): integrin beta 3 [K06493]
  Kras (130872316): GTPase KRas [K07827]
  Nras (130889791): GTPase NRas [K07828]
  Rras (130868929): Ras-related protein R-Ras [K07829]
  Mras (130873308): Ras-related protein M-Ras [K07831]
  Rala (130885747): Ras-related protein Ral-A [K07834]
  Ralb (130874677): Ras-related protein Ral-B [K07835]
  Rap1b (130866578): Ras-related protein Rap-1B [K07836]
  Rac2 (130888627): Ras-related C3 botulinum toxin substrate 2 [K07860]
  Sipa1 (130880226): signal-induced proliferation-associated gene 1 [K08013]
  Rapgef3 (130889123): Rap guanine nucleotide exchange factor 3 [K08014]
  Rassf5 (130874919): Ras association domain-containing protein 5 [K08015]
  Rapgef2 (130865795): Rap guanine nucleotide exchange factor 2 [K08018]
  Rapgef5 (130882330): Rap guanine nucleotide exchange factor 5 [K08019]
  Rapgef6 (130876919): Rap guanine nucleotide exchange factor 6 [K08020]
  Adcy1 (130875491): adenylate cyclase 1 [K08041; EC 4.6.1.1]
  Adcy2 (130887307): adenylate cyclase 2 [K08042; EC 4.6.1.1]
  Adcy3 (130873203): adenylate cyclase 3 [K08043; EC 4.6.1.1]
  Adcy4 (130885219): adenylate cyclase 4 [K08044; EC 4.6.1.1]
  Adcy5 (130871078): adenylate cyclase 5 [K08045; EC 4.6.1.1]
  Adcy6 (130888520): adenylate cyclase 6 [K08046; EC 4.6.1.1]
  Adcy7 (130863342): adenylate cyclase 7 [K08047; EC 4.6.1.1]
  Adcy8 (130888580): adenylate cyclase 8 [K08048; EC 4.6.1.1]
  Adcy9 (130876878): adenylate cyclase 9 [K08049; EC 4.6.1.1]
  Lpar5 (130887638): lysophosphatidic acid receptor 5 [K08390]
  Ralgds (130864504): ral guanine nucleotide dissociation stimulator [K08732]
  Rasgrp2 (130880485): RAS guanyl-releasing protein 2 [K12361]
  Rasgrp3 (130882483): RAS guanyl-releasing protein 3 [K12362]
  Thbs1 (130881341): thrombospondin 1 [K16857]
  Vegfb (130879528): vascular endothelial growth factor B [K16858]
  Pgf (130882666): placenta growth factor [K16859]
  Pdgfb (130888555): platelet-derived growth factor subunit B [K17386]
  Skap1 (130877549): src kinase associated phosphoprotein 1 [K17699]
  Rap1gap (130884285): RAP1 GTPase activating protein 1 [K17700]
  Sipa1l3 (130865354): signal-induced proliferation-associated 1 like protein 3 [K17703]
  Apbb1ip (130885831): amyloid beta A4 precursor protein-binding family B member 1-interacting protein [K17704]
  Krit1 (130871923): Krev interaction trapped protein 1 [K17705]
  Rgs14 (130886220): regulator of G-protein signaling 14 [K17706]
  Fgf1 (130886703): fibroblast growth factor 1 [K18496]
  Prkcz (130883393): atypical protein kinase C zeta type [K18952; EC 2.7.11.13]
  Prkcb (130879156): classical protein kinase C beta type [K19662; EC 2.7.11.13]
  Prkcg (130869888): classical protein kinase C gamma type [K19663; EC 2.7.11.13]
  Fgf23 (130869373): fibroblast growth factor 23 [K22428]

Name of this pathway: Rap1 signaling pathway - Chionomys nivalis (European snow vole)
KEGG pathway cnl04015
Class: Environmental Information Processing > Signal transduction
